LPS core biosynthesis in Chlorobium limicola

Class: Bacterial outer membrane biogenesis. Proteins placed by automatic annotation (unreviewed entries).

Member: lipid IVA 3-deoxy-D-manno-octulosonic acid transferase (EC 2.4.99.12). Genes: ASB62_03185 (A0A101JQP8)
  lipid IVA (E. coli) + CMP-3-deoxy-beta-D-manno-octulosonate = alpha-Kdo-(2->6)-lipid IVA (E. coli) + CMP + H(+) [RHEA:28066]
